A KEGG organism pathway
Organism: Francisella hispaniensis 3523 (Prokaryotes > Bacteria > other Gammaproteobacteria > Francisella)
Projected from a reference pathway through KEGG orthologs, so not all of it need apply to this organism.

Reaction sequence 1:
Step 1: Phosphoenolpyruvate + D-Erythrose 4-phosphate => 2-Dehydro-3-deoxy-D-arabino-heptonate 7-phosphate. Phosphoenolpyruvate + D-Erythrose 4-phosphate + H2O <=> 2-Dehydro-3-deoxy-D-arabino-heptonate 7-phosphate + Orthophosphate (R01826, EC 2.5.1.54). Catalysed by 3-deoxy-7-phosphoheptulonate synthase: FN3523_0943.
Step 2: 2-Dehydro-3-deoxy-D-arabino-heptonate 7-phosphate => 3-Dehydroquinate. 2-Dehydro-3-deoxy-D-arabino-heptonate 7-phosphate <=> 3-Dehydroquinate + Orthophosphate (R03083, EC 4.2.3.4). Catalysed by 3-dehydroquinate synthase: FN3523_1170.
Step 3: 3-Dehydroquinate <=> 3-Dehydroshikimate. 3-Dehydroquinate <=> 3-Dehydroshikimate + H2O (R03084, EC 4.2.1.10). Catalysed by 3-dehydroquinate dehydratase II: FN3523_0504.
Step 4: 3-Dehydroshikimate <=> Shikimate. Shikimate + NADP+ <=> 3-Dehydroshikimate + NADPH + H+ (R02413, EC 1.1.1.25). Catalysed by shikimate dehydrogenase: FN3523_0057.
Step 5: Shikimate => Shikimate 3-phosphate. ATP + Shikimate <=> ADP + Shikimate 3-phosphate (R02412, EC 2.7.1.71). Catalysed by shikimate kinase: FN3523_1171.
Step 6: Shikimate 3-phosphate <=> 5-O-(1-Carboxyvinyl)-3-phosphoshikimate. Phosphoenolpyruvate + Shikimate 3-phosphate <=> Orthophosphate + 5-O-(1-Carboxyvinyl)-3-phosphoshikimate (R03460, EC 2.5.1.19). Catalysed by 3-phosphoshikimate 1-carboxyvinyltransferase: FN3523_0784.
Step 7: 5-O-(1-Carboxyvinyl)-3-phosphoshikimate => Chorismate. 5-O-(1-Carboxyvinyl)-3-phosphoshikimate <=> Chorismate + Orthophosphate (R01714, EC 4.2.3.5). Catalysed by chorismate synthase: FN3523_0367.

Reaction sequence 2:
Step 1: Chorismate => Anthranilate. Chorismate + Ammonia <=> Anthranilate + Pyruvate + H2O (R00985, EC 4.1.3.27). Catalysed by anthranilate synthase component I: FN3523_1852; anthranilate synthase component II: FN3523_0962, FN3523_1851. Alternatively: Chorismate + L-Glutamine <=> Anthranilate + Pyruvate + L-Glutamate (R00986, EC 4.1.3.27). Catalysed by anthranilate synthase component I: FN3523_1852; anthranilate synthase component II: FN3523_0962, FN3523_1851.
Step 2: Anthranilate <=> N-(5-Phospho-D-ribosyl)anthranilate. N-(5-Phospho-D-ribosyl)anthranilate + Diphosphate <=> Anthranilate + 5-Phospho-alpha-D-ribose 1-diphosphate (R01073, EC 2.4.2.18). Catalysed by anthranilate phosphoribosyltransferase: FN3523_1850.
Step 3: N-(5-Phospho-D-ribosyl)anthranilate <=> 1-(2-Carboxyphenylamino)-1-deoxy-D-ribulose 5-phosphate (R03509, EC 5.3.1.24). Catalysed by indole-3-glycerol phosphate synthase / phosphoribosylanthranilate isomerase: FN3523_1845.
Step 4: 1-(2-Carboxyphenylamino)-1-deoxy-D-ribulose 5-phosphate <=> Indoleglycerol phosphate. 1-(2-Carboxyphenylamino)-1-deoxy-D-ribulose 5-phosphate <=> Indoleglycerol phosphate + CO2 + H2O (R03508, EC 4.1.1.48). Catalysed by indole-3-glycerol phosphate synthase / phosphoribosylanthranilate isomerase: FN3523_1845.
Step 5: Indoleglycerol phosphate <=> L-Tryptophan. L-Serine + Indoleglycerol phosphate <=> L-Tryptophan + D-Glyceraldehyde 3-phosphate + H2O (R02722, EC 4.2.1.20). Catalysed by tryptophan synthase alpha chain: FN3523_1809; tryptophan synthase beta chain: FN3523_1808.

Reaction sequence 3:
Step 1: Chorismate <=> Prephenate (R01715, EC 5.4.99.5). Catalysed by chorismate mutase: FN3523_0030; chorismate mutase: FN3523_0326; chorismate mutase / prephenate dehydrogenase: FN3523_0034.
Step 2: Prephenate => Phenylpyruvate. Prephenate <=> Phenylpyruvate + H2O + CO2 (R01373, EC 4.2.1.51, 4.2.1.91). Catalysed by cyclohexadienyl dehydratase: FN3523_0175; prephenate dehydratase: FN3523_1131.
Step 3: Phenylpyruvate <=> L-Phenylalanine. L-Phenylalanine + 2-Oxoglutarate <=> Phenylpyruvate + L-Glutamate (R00694, EC 2.6.1.1). Catalysed by aspartate aminotransferase: FN3523_0375, FN3523_1181, FN3523_1792.

Reaction sequence 4:
Step 1: Chorismate <=> Prephenate. Reaction R01715 (FN3523_0030, FN3523_0326, FN3523_0034), as in step 1 of reaction sequence 3.
Step 2: Prephenate <=> 3-(4-Hydroxyphenyl)pyruvate. Prephenate + NAD+ <=> 3-(4-Hydroxyphenyl)pyruvate + CO2 + NADH + H+ (R01728, EC 1.3.1.12). Catalysed by chorismate mutase / prephenate dehydrogenase: FN3523_0034.
Step 3: 3-(4-Hydroxyphenyl)pyruvate <=> L-Tyrosine. L-Tyrosine + 2-Oxoglutarate <=> 3-(4-Hydroxyphenyl)pyruvate + L-Glutamate (R00734, EC 2.6.1.1). Catalysed by aspartate aminotransferase: FN3523_0375, FN3523_1181, FN3523_1792.

Further reactions:
L-Arogenate => L-Phenylalanine. L-Arogenate <=> L-Phenylalanine + H2O + CO2 (R00691, EC 4.2.1.51, 4.2.1.91). Catalysed by cyclohexadienyl dehydratase: FN3523_0175; prephenate dehydratase: FN3523_1131.
Indoleglycerol phosphate <=> Indole. Indoleglycerol phosphate <=> Indole + D-Glyceraldehyde 3-phosphate (R02340, EC 4.2.1.20). Catalysed by tryptophan synthase alpha chain: FN3523_1809; tryptophan synthase beta chain: FN3523_1808.
Indole => L-Tryptophan. L-Serine + Indole <=> L-Tryptophan + H2O (R00674, EC 4.2.1.20). Catalysed by tryptophan synthase alpha chain: FN3523_1809; tryptophan synthase beta chain: FN3523_1808.

This pathway is Phenylalanine, tyrosine and tryptophan biosynthesis - Francisella hispaniensis 3523.
KEGG pathway fcn00400
Class: Metabolism > Amino acid metabolism

Modules complete in this genome:
Shikimate pathway, phosphoenolpyruvate + erythrose-4P => chorismate (M00022)
Tryptophan biosynthesis, chorismate => tryptophan (M00023)
